One subsystem of AGORA2 Anaerococcus lactolyticus ATCC 51172, a genome-scale metabolic model of Anaerococcus lactolyticus ATCC 51172, version 2.01: 3 reactions and 4 genes.

1. Alanyl Aminopeptidase (Cys-Gly), EC 3.4.11.1, 3.4.11.2, 3.4.11.23, 3.4.13.-, 3.4.13.18
   L-cysteinylglycine + H2O → L-cysteine + Glycine  (cytosol)
   Genes: HMPREF0072_RS04305 or HMPREF0072_RS04365 or HMPREF0072_RS01580

2. Gamma-Glutamylcysteine Synthetase, EC 6.3.2.2
   ATP + L-cysteine + L-glutamate → ADP + gamma-L-Glutamyl-L-cysteine + H+ + phosphate  (cytosol)
   Genes: HMPREF0072_RS01715

3. Gamma-glutamyltransferase, EC 2.3.2.2
   L-cysteinylglycine + L-glutamate → Reduced glutathione + H2O  (cytosol)

Genes: HMPREF0072_RS04305, HMPREF0072_RS04365, HMPREF0072_RS01580, HMPREF0072_RS01715

Subsystem: Glutathione metabolism